Path2Models BMID000000141085: Riboflavin metabolism
Organism: Emericella nidulans (strain FGSC A4 / ATCC 38163 / CBS 112.46 / NRRL 194 / M139)
9 reactions and 13 genes.
The model assigns no subsystems; reactions are grouped by the KEGG pathway of their KEGG reaction, so a group may be only a fragment of its pathway. Arrows are two-way because the pipeline did not curate directions.

1. Hydroquinone:oxygen oxidoreductase (MNXR15031_i), EC 1.14.18.1
   2 H2O + 2 1,4-benzoquinone ⇌ 2 hydroquinone + dioxygen  (intracellular)
   Genes: AN2799_2 or AN5311_2 or AN9388_2

2. riboflavin-5-phosphate phosphohydrolase (acid optimum) (MNXR54973_i), EC 3.1.3.-, 3.1.3.2
   H2O + flavin mononucleotide ⇌ riboflavin + phosphate  (intracellular)
   Genes: AN0952_2 or AN4055_2 or AN7142_2 or AN8063_2 or AN8389_2

3. ATP:riboflavin 5'-phosphotransferase (MNXR55877_i), EC 2.7.1.26
   H(+) + flavin mononucleotide + ADP ⇌ riboflavin + ATP  (intracellular)
   Genes: AN7469_2

4. 6,7-Dimethyl-8-(1-D-ribityl)lumazine:6,7-dimethyl-8-(1-D-ribityl)lumazine 2,3-butanediyltransferase (MNXR4584_i), EC 2.5.1.9
   H(+) + riboflavin + 5-amino-6-(D-ribitylamino)uracil ⇌ H(+) + 2 6,7-dimethyl-8-(1-D-ribityl)lumazine  (intracellular)
   Genes: AN4231_2

5. CTP:riboflavin 5'-phosphotransferase (MNXR57281_i), EC 2.7.1.161
   H(+) + CDP + flavin mononucleotide ⇌ riboflavin + CTP(3-)  (intracellular)
   Genes: AN7469_2

6. GTP 7,8-8,9-dihydrolase (diphosphate-forming) (MNXR2835_i), EC 3.5.4.25
   3 H2O + GTP ⇌ 2 H(+) + diphosphate(3-) + formate + 2,5-diamino-4-hydroxy-6-(5-phosphonatoribosylamino)pyrimidine(3-)  (intracellular)
   Genes: AN0670_2

7. 2,5-diamino-6-(5-phospho-D-ribitylamino)pyrimidin-4(3H)-one:NAD+ 1'-oxidoreductase (MNXR1792_i), EC 1.1.1.302
   H(+) + NADH(2-) + 2,5-diamino-4-hydroxy-6-(5-phosphonatoribosylamino)pyrimidine(3-) ⇌ 2,5-diamino-6-(1-D-ribitylamino)pyrimidin-4(3H)-one 5'-phosphate + NAD(+)  (intracellular)
   Genes: AN6979_2

8. 2,5-diamino-6-(5-phospho-D-ribitylamino)pyrimidin-4(3H)-one:NADP+ 1'-oxidoreductase (MNXR1793_i), EC 1.1.1.302
   H(+) + NADPH + 2,5-diamino-4-hydroxy-6-(5-phosphonatoribosylamino)pyrimidine(3-) ⇌ 2,5-diamino-6-(1-D-ribitylamino)pyrimidin-4(3H)-one 5'-phosphate + NADP(+)  (intracellular)
   Genes: AN6979_2

9. D-ribulose 5-phosphate formate-lyase (L-3,4-dihydroxybutan-2-one 4-phosphate-forming) (MNXR55201_i), EC 4.1.99.12
   H(+) + 1-deoxy-L-glycero-tetrulose 4-phosphate + formate ⇌ D-ribulose 5-phosphate(2-)  (intracellular)
   Genes: AN5497_2

Genes: AN5497_2, AN2799_2, AN5311_2, AN9388_2, AN0952_2, AN4055_2, AN7142_2, AN8063_2, AN8389_2, AN7469_2, AN0670_2, AN4231_2, AN6979_2